A KEGG organism pathway
Organism: Serratia symbiotica (Prokaryotes > Bacteria > Enterobacteria > Serratia)
Derived from the reference map by orthology, which does not show that the pathway is active here.

Reactions:
  L-Asparagine => L-Aspartate. L-Asparagine + H2O <=> L-Aspartate + Ammonia (R00485, EC 3.5.1.1). Catalysed by L-asparaginase: ansA (SCc_449).
  Glycine <=> L-Serine. 5,10-Methylenetetrahydrofolate + Glycine + H2O <=> Tetrahydrofolate + L-Serine (R00945, EC 2.1.2.1). Catalysed by glycine hydroxymethyltransferase: glyA (SCc_568).

Compounds on the reference map, across all species:
Ammonia; Glycine; L-Aspartate; L-Serine; L-Phenylalanine; L-Tyrosine; L-Cysteine; L-Asparagine; L-Valine; Glutamate; L-Isoleucine; Formamide; Mandelonitrile; Prunasin; Hydrogen cyanide; Alanine; Linamarin; 3-Cyano-L-alanine; Acetone cyanohydrin; N-Hydroxy-L-tyrosine; (E)-2-Methylpropanal oxime; (S)-4-Hydroxymandelonitrile; (E)-4-Hydroxyphenylacetaldoxime; Dhurrin; 3-Aminopropiononitrile; gamma-Glutamyl-beta-cyanoalanine; alpha-Aminopropiononitrile; gamma-Amino-gamma-cyanobutanoate; gamma-Glutamyl-beta-aminopropiononitrile; Amygdalin; Lotaustralin; N,N-Dihydroxy-L-tyrosine; Phenylacetonitrile; (Z)-Phenylacetaldehyde oxime; (2R)-2-Hydroxy-2-methylbutanenitrile; (E)-2-Methylbutanal oxime; N-Hydroxy-L-phenylalanine; (E)-Phenylacetaldoxime; N,N-Dihydroxy-L-phenylalanine; N-Hydroxy-L-isoleucine; N,N-Dihydroxy-L-isoleucine; (Z)-2-Methylbutanal oxime; N-Hydroxy-L-valine; N,N-Dihydroxy-L-valine; (Z)-2-Methylpropanal oxime

The pathway described above: Cyanoamino acid metabolism - Serratia symbiotica
KEGG pathway ssz00460
Class: Metabolism > Metabolism of other amino acids

Related pathways:
  Alanine, aspartate and glutamate metabolism; Glycine, serine and threonine metabolism; Cysteine and methionine metabolism; Selenocompound metabolism; D-Amino acid metabolism; Glutathione metabolism
